Tetrahydrofolate interconversion in Ochrobactrum soli

Class: One-carbon metabolism. Proteins placed by automatic annotation (unreviewed entries).

Member: glycine hydroxymethyltransferase (EC 2.1.2.1); D-alanine 2-hydroxymethyltransferase (EC 2.1.2.7). Genes: glyA (HKX02_07855, A0A2P9HLN1)
  (6R)-5,10-methylene-5,6,7,8-tetrahydrofolate + glycine + H2O = (6S)-5,6,7,8-tetrahydrofolate + L-serine [RHEA:15481]
  (6R)-5,10-methylene-5,6,7,8-tetrahydrofolate + D-alanine + H2O = 2-methylserine + (6S)-5,6,7,8-tetrahydrofolate [RHEA:10064]
Member: methylenetetrahydrofolate reductase (NADH) (EC 1.5.1.54); methylenetetrahydrofolate reductase [NAD(P)H] (EC 1.5.1.20). Genes: metF (HKX02_13435, A0A849KLK2)
  (6S)-5-methyl-5,6,7,8-tetrahydrofolate + NAD(+) = (6R)-5,10-methylene-5,6,7,8-tetrahydrofolate + NADH + H(+) [RHEA:19821]
Member: methylenetetrahydrofolate dehydrogenase (NADP(+)) (EC 1.5.1.5); methenyltetrahydrofolate cyclohydrolase (EC 3.5.4.9). Genes: folD (HKX02_06005, A0A849KEB2)
  (6R)-5,10-methylene-5,6,7,8-tetrahydrofolate + NADP(+) = (6R)-5,10-methenyltetrahydrofolate + NADPH [RHEA:22812]
  (6R)-5,10-methenyltetrahydrofolate + H2O = (6R)-10-formyltetrahydrofolate + H(+) [RHEA:23700]
